AMP biosynthesis via de novo pathway in Centropus unirufus

Class: Purine metabolism. Proteins placed by automatic annotation (unreviewed entries).

Sub-pathway: AMP from IMP
Step 1 of 2: adenylosuccinate synthase (EC 6.3.4.4). Genes: Adss (CENUNI_R10745, A0A7K4ZJ50), Adssl1a (CENUNI_R06820, A0A7K4ZVC8)
  IMP + L-aspartate + GTP = N(6)-(1,2-dicarboxyethyl)-AMP + GDP + phosphate + 2 H(+) [RHEA:15753]
Step 2 of 2: adenylosuccinate lyase (EC 4.3.2.2). Genes: Adsl (CENUNI_R06707, A0A7K4ZXE7)
  N(6)-(1,2-dicarboxyethyl)-AMP = fumarate + AMP [RHEA:16853]
  (2S)-2-[5-amino-1-(5-phospho-beta-D-ribosyl)imidazole-4-carboxamido]succinate = 5-amino-1-(5-phospho-beta-D-ribosyl)imidazole-4-carboxamide + fumarate [RHEA:23920]
